Pentose phosphate pathway in Tsukamurella sputi

Class: Carbohydrate degradation. Proteins placed by automatic annotation (unreviewed entries).

Sub-pathway: D-glyceraldehyde 3-phosphate and beta-D-fructose 6-phosphate from D-ribose 5-phosphate and D-xylulose 5-phosphate (non-oxidative stage)
Step 2 of 3: transaldolase (EC 2.2.1.2). Genes: tal (FK268_00230, A0A5C5RUA6)
  D-sedoheptulose 7-phosphate + D-glyceraldehyde 3-phosphate = D-erythrose 4-phosphate + beta-D-fructose 6-phosphate [RHEA:17053]

Sub-pathway: D-ribulose 5-phosphate from D-glucose 6-phosphate (oxidative stage)
Step 1 of 3: glucose-6-phosphate dehydrogenase (NADP(+)) (EC 1.1.1.49); glucose-6-phosphate dehydrogenase [NAD(P)(+)] (EC 1.1.1.363). Genes: zwf (FK268_00235, A0A5C5RRQ0), zwf (FK268_08385, A0A5C5RT44)
  D-glucose 6-phosphate + NADP(+) = 6-phospho-D-glucono-1,5-lactone + NADPH + H(+) [RHEA:15841]
Step 2 of 3: 6-phosphogluconolactonase (EC 3.1.1.31). Genes: pgl (FK268_00245, A0A5C5RT56)
  6-phospho-D-glucono-1,5-lactone + H2O = 6-phospho-D-gluconate + H(+) [RHEA:12556]
Step 3 of 3: phosphogluconate dehydrogenase (NADP(+)-dependent, decarboxylating) (EC 1.1.1.44). Genes: gndA (FK268_08720, A0A5C5RS72)
  6-phospho-D-gluconate + NADP(+) = D-ribulose 5-phosphate + CO2 + NADPH [RHEA:10116]
